Fatty acid biosynthesis in Psychrobacter sanguinis

Class: Lipid metabolism. Proteins placed by automatic annotation (unreviewed entries).

Member: enoyl-[acyl-carrier-protein] reductase (NADH) (EC 1.3.1.9). Genes: GB996_03470 (A0A844LZZ3)
  a 2,3-saturated acyl-[ACP] + NAD(+) = a (2E)-enoyl-[ACP] + NADH + H(+) [RHEA:10240]
Member: 3-oxoacyl-[acyl-carrier-protein] reductase (EC 1.1.1.100). Genes: fabG (GB996_00960, A0A844LXQ1)
  a (3R)-hydroxyacyl-[ACP] + NADP(+) = a 3-oxoacyl-[ACP] + NADPH + H(+) [RHEA:17397]
Member: beta-ketoacyl-[acyl-carrier-protein] synthase I (EC 2.3.1.41); beta-ketoacyl-[acyl-carrier-protein] synthase II (EC 2.3.1.179). Genes: fabF (GB996_02260, A0A844LY69)
  a fatty acyl-[ACP] + malonyl-[ACP] + H(+) = a 3-oxoacyl-[ACP] + holo-[ACP] + CO2 [RHEA:22836]
  (9Z)-hexadecenoyl-[ACP] + malonyl-[ACP] + H(+) = 3-oxo-(11Z)-octadecenoyl-[ACP] + holo-[ACP] + CO2 [RHEA:55040]
Other members. Genes: acpP (GB996_00955, A0A844LX48), accB (GB996_05215, A0A844M0H5), accB (GB996_07920, A0A844M1P8)
